Pathway: Phagosome - Brugia malayi (filaria)
KEGG pathway bmy04145
Organism: Brugia malayi (filaria) (Eukaryotes > Animals > other Ecdysozoa > Nematodes)
The steps and any description are KEGG's general ones. This genome's genes are matched to them by orthology.
Only part of this genome's gene assignments is listed here.
Class: Cellular Processes > Transport and catabolism

[Interactions and regulation (reference wiring, genes placed by orthology)]
- Bma-rab-5.1/Bma-rab-5.2 binds Bma-vps-34.
- The complex of Bma-dyci-1/Bma-dli-1 + Bma-rab-7 binds the complex of Bm2748 group (Bm2748, Bm8306, Bm9228, Bma-tba-5, Bma-tba-8) + Bm4733 group (Bm4733, Bma-tbb-4, Bma-mec-7, Bma-tbb-6).
- Bm2748 group binds Bm4733 group.

[Genes]
- Bma-vps-34 (BM_BM1685): Phosphatidylinositol 3- and 4-kinase family protein [K00914; EC 2.7.1.137]
- Bma-age-1 (BM_BM1757): Phosphatidylinositol 3- and 4-kinase family protein [K00922; EC 2.7.1.153]
- Bma-cpr-6 (BM_BM2365): Uncharacterized protein [K01363; EC 3.4.22.1]
- Bm951 (BM_BM951): Uncharacterized protein [K01363; EC 3.4.22.1]
- Bma-asp-4 (BM_BM8660): ShTK domain containing protein [K01379; EC 3.4.23.5]
- Bma-dyn-1.1 (BM_BM1908): Dynamin, putative [K01528; EC 3.6.5.5]
- Bma-dyn-1.2 (BM_BM9362): Uncharacterized protein [K01528; EC 3.6.5.5]
- Bma-vha-15 (BM_BM5791): Uncharacterized protein [K02144]
- Bma-vha-16 (BM_BM14003): Uncharacterized protein [K02146]
- Bm13836 (BM_BM13836): vacuolar ATP synthase subunit B, putative [K02147]
- Bma-vha-11 (BM_BM13998): Uncharacterized protein [K02148]
- Bm8670 (BM_BM8670): Uncharacterized protein [K02148]
- Bma-vha-14 (BM_BM13883): vacuolar ATP synthase subunit D, putative [K02149]
- Bma-vha-8 (BM_BM13886): Uncharacterized protein [K02150]
- Bma-vha-9 (BM_BM14064): Vacuolar ATP synthase subunit F, putative [K02151]
- Bma-vha-10 (BM_BM13908): vacuolar ATP synthase subunit G, putative [K02152]
- Bma-vha-17 (BM_BM4220): V-type H+-transporting ATPase subunit e [K02153]
- Bma-vha-6 (BM_BM10100): Uncharacterized protein [K02154]
- Bma-unc-32 (BM_BM13938): Uncharacterized protein [K02154]
- Bma-vha-5 (BM_BM3851): Uncharacterized protein [K02154]
- Bma-vha-1 (BM_BM5332): Uncharacterized protein [K02155]
- Bm6434 (BM_BM6434): Uncharacterized protein [K02155]
- Bma-aap-1 (BM_BM7280): Uncharacterized protein [K02649]
- Bma-vha-4 (BM_BM13683): Uncharacterized protein [K03661]
- Bm2115 (BM_BM2115): Ras-related protein Rac1, putative [K04392]
- Bma-mig-2 (BM_BM2610): Uncharacterized protein [K04392]
- Bm5086 (BM_BM5086): actin beta/gamma 1 [K05692]
- Bma-act-5 (BM_BM5544): actin beta/gamma 1 [K05692]
- Bm8524 (BM_BM8524): actin beta/gamma 1 [K05692]
- Bm9237 (BM_BM9237): actin beta/gamma 1 [K05692]
- Bm9238 (BM_BM9238): actin beta/gamma 1 [K05692]
- Bma-pat-3 (BM_BM7611): integrin beta 1 [K05719]
- Bma-tsp-7 (BM_BM5946): Uncharacterized protein [K06497]
- Bma-emo-1.1 (BM_BM14080): Protein transport protein SEC61 gamma subunit, putative [K07342]
- Bma-emo-1.2 (BM_BM17215): Uncharacterized protein [K07342]
- Bma-tba-5 (BM_BM10379): tubulin alpha [K07374]
- Bm2748 (BM_BM2748): tubulin alpha [K07374]
- Bma-tba-8 (BM_BM7583): tubulin alpha [K07374]
- Bm8306 (BM_BM8306): tubulin alpha [K07374]
- Bm9228 (BM_BM9228): tubulin alpha [K07374]
- Bma-tbb-4 (BM_BM12766): tubulin beta [K07375]
- Bm4733 (BM_BM4733): tubulin beta [K07375]
- Bma-mec-7 (BM_BM8661): tubulin beta [K07375]
- Bma-tbb-6 (BM_BM9698): tubulin beta [K07375]
- Bma-aex-6 (BM_BM8312): Ras-related protein Rab-27A [K07885]
- Bma-rab-5.1 (BM_BM13659): Ras-related protein Rab-5B, putative [K07888]
- Bma-rab-5.2 (BM_BM3640): Ras-related protein Rab-5B [K07888]
- Bma-rab-7 (BM_BM13717): ras-related protein Rab-7, putative [K07897; EC 3.6.5.2]
- Bma-cnx-1 (BM_BM13750): calnexin [K08054]
- Bma-crt-1 (BM_BM6412): calreticulin [K08057]
- Bma-vps-15 (BM_BM7590): phosphoinositide-3-kinase, regulatory subunit 4 [K08333; EC 2.7.11.1]
- Bma-bec-1 (BM_BM5850): beclin [K08334]
- Bma-lgg-3 (BM_BM1763): ubiquitin-like protein ATG12 [K08336]
- Bma-atg-7 (BM_BM5110): ubiquitin-like modifier-activating enzyme ATG7 [K08337]
- Bma-atg-5 (BM_BM7055): autophagy-related protein 5 [K08339]
- Bma-lgg-1 (BM_BM445): GABA(A) receptor-associated protein [K08341]
- Bma-atg-4.1 (BM_BM7170): Peptidase family C54 containing protein [K08342; EC 3.4.22.-]
- Bma-atg-3 (BM_BM14006): ubiquitin-like-conjugating enzyme ATG3 [K08343]
- Bma-syx-18 (BM_BM5721): Uncharacterized protein [K08492]
- Bma-sec-22 (BM_BM13776): vesicle trafficking protein SEC22b, putative [K08517]
- Bm14070 (BM_BM14070): Protein transport protein SEC61 beta subunit, putative [K09481]
- Bma-dyci-1 (BM_BM2280): dynein cytoplasmic 1 intermediate chain [K10415]
- Bma-dli-1 (BM_BM2674): dynein cytoplasmic 1 light intermediate chain [K10416]
- Bma-dlc-2 (BM_BM1368): dynein light chain LC8-type [K10418]
- Bma-dlc-1 (BM_BM14063): dynein light chain LC8-type [K10418]
- Bm8648 (BM_BM8648): dynein light chain LC8-type [K10418]
- Bma-dyrb-1 (BM_BM5996): dynein light chain roadblock-type [K10419]
- Bma-dylt-1 (BM_BM3349): dynein light chain Tctex-type 1/3 [K10420]
- Bma-dnc-2 (BM_BM2458): dynactin 2 [K10424]
- Bma-dnc-5 (BM_BM7035): dynactin 5 [K10427]
- Bma-dnc-6 (BM_BM6794): dynactin 6 [K10428]
- Bma-lgg-2.1 (BM_BM17242): microtubule-associated protein 1 light chain [K10435]
- Bma-lgg-2.2 (BM_BM7500): microtubule-associated protein 1 light chain [K10435]
- Bm13841 (BM_BM13841): Uncharacterized protein [K10956]
- Bm5654 (BM_BM5654): Uncharacterized protein [K11140; EC 3.4.11.2]
- Bma-hgrs-1 (BM_BM2052): VHS domain containing protein [K12182]
- Bma-snb-1 (BM_BM5722): Uncharacterized protein [K13504]
- Bma-arp-1 (BM_BM6760): centractin [K16575]
- Bma-arp-11 (BM_BM10240): actin-related protein 10 [K16576]
- Bm4834 (BM_BM4834): autophagy-related protein 16-1 [K17890]
- Bm6875 (BM_BM6875): run domain Beclin-1 interacting and cysteine-rich containing protein [K19330]
- Bma-rabx-5 (BM_BM6444): Rab5 GDP/GTP exchange factor [K20131]
- Bma-obr-2 (BM_BM10298): oxysterol-binding protein-related protein 1/2 [K20174]
- Bma-vps-11 (BM_BM5255): vacuolar protein sorting-associated protein 11 [K20179]
- Bma-vps-16 (BM_BM18160): vacuolar protein sorting-associated protein 16 [K20180]
- Bma-vps-18 (BM_BM14783): vacuolar protein sorting-associated protein 18 [K20181]
- Bma-vps-33.1 (BM_BM10795): vacuolar protein sorting-associated protein 33A [K20182]
- Bma-vps-39 (BM_BM5677): Vam6/Vps39-like protein vacuolar protein sorting-associated protein 39 [K20183]
- Bma-vps-41 (BM_BM3743): vacuolar protein sorting-associated protein 41 [K20184]
- Bma-sand-1 (BM_BM4010): vacuolar fusion protein MON1 [K20195]
- Bm2959 (BM_BM2959): bactericidal permeability-increasing protein [K25374]
- Bm5843 (BM_BM5843): bactericidal permeability-increasing protein [K25374]
- Bma-ccz-1 (BM_BM4566): vacuolar fusion protein CCZ1, animal type [K27045]
- Bma-rme-6 (BM_BM4226): GTPase-activating protein and VPS9 domain-containing protein 1 [K27566]
